Pathway: ABC transporters - Oenococcus oeni
KEGG pathway ooe02010
Organism: Oenococcus oeni (Prokaryotes > Bacteria > Bacilli > Oenococcus)
Derived from the reference map by orthology, which does not show that the pathway is active here.
Class: Environmental Information Processing > Membrane transport

The ATP-binding cassette (ABC) transporters form one of the largest known protein families, and are widespread in bacteria, archaea, and eukaryotes. They couple ATP hydrolysis to active transport of a wide variety of substrates such as ions, sugars, lipids, sterols, peptides, proteins, and drugs. The structure of a prokaryotic ABC transporter usually consists of three components; typically two integral membrane proteins each having six transmembrane segments, two peripheral proteins that bind and hydrolyze ATP, and a periplasmic (or lipoprotein) substrate-binding protein. Many of the genes for the three components form operons as in fact observed in many bacterial and archaeal genomes. On the other hand, in a typical eukaryotic ABC transporter, the membrane spanning protein and the ATP-binding protein are fused, forming a multi-domain protein with the membrane-spanning domain (MSD) and the nucleotide-binding domain (NBD).

## Interactions and regulation (reference wiring, genes placed by orthology)
- Orthophosphate is linked to the complex of OEOE_0559 [pstB]/OEOE_0560 [pstB] + OEOE_0558 [pstA] + OEOE_0557 [pstC] + OEOE_0555 [pstS]/OEOE_0556 [pstS] (relation type not given).
- L-Glutamine is linked to OEOE_1806 [glnH] (relation type not given).
- Alkanesulfonate is linked to the complex of OEOE_0551 [ssuB] + OEOE_0550 [ssuC] (relation type not given).
- L-Aspartate/L-Glutamate/L-Glutamine is linked to the complex of OEOE_1633 [peb1A] + OEOE_1632 [peb1B]/OEOE_1631 [peb1B] + OEOE_1634 [peb1C] (relation type not given).
- Spermidine/Putrescine is linked to the complex of OEOE_0630 [potA] + OEOE_0631 [potB] + OEOE_0632 [potC] + OEOE_0633 [potD] (relation type not given).
- L-Arginine/L-Lysine/L-Histidine is linked to OEOE_1427 [artR] (relation type not given).
- Maltose/Maltodextrin is linked to OEOE_1651 [msmX]/OEOE_0020 [msmX] (relation type not given).
- Galactose oligosaccharide/Cyclomaltodextrin/Maltodextrin is linked to OEOE_1651 [msmX]/OEOE_0020 [msmX] (relation type not given).
- L-Lysine is linked to the complex of OEOE_0750 [lysY] + OEOE_0751 [lysX1] (relation type not given).
- Melibiose/Raffinose/Isomaltotriose is linked to the complex of OEOE_1651 [msmX]/OEOE_0020 [msmX] + OEOE_0812 [msmG] + OEOE_0810 [msmF] (relation type not given).
- Mannitol/D-Sorbitol is linked to OEOE_1651 [msmX]/OEOE_0020 [msmX] (relation type not given).
- D-Methionine is linked to the complex of OEOE_1720 [metN]/OEOE_1056 [metN] + OEOE_1721 [metI]/OEOE_1055 [metI] + OEOE_1717 [metQ]/OEOE_1054 [metQ] (relation type not given).
- Sucrose/Maltose/alpha,alpha-Trehalose is linked to OEOE_1651 [msmX]/OEOE_0020 [msmX] (relation type not given).
- Oligopeptide is linked to the complex of OEOE_0845 [oppF] + OEOE_0844 [oppD] + OEOE_0843 [oppC] + OEOE_0842 [oppB] + OEOE_0840 [oppA]/OEOE_0841 [oppA]/OEOE_1610 [oppA] (relation type not given).
- Cellobiose is linked to OEOE_1651 [msmX]/OEOE_0020 [msmX] (relation type not given).
- alpha-1,5-L-Arabinobiose/alpha-1,5-L-Arabinotriose/alpha-1,5-L-Arabinotetraose is linked to OEOE_1651 [msmX]/OEOE_0020 [msmX] (relation type not given).
- Chitobiose is linked to OEOE_1651 [msmX]/OEOE_0020 [msmX] (relation type not given).
- D-Glucose/D-Mannose is linked to OEOE_1651 [msmX]/OEOE_0020 [msmX] (relation type not given).
- Adenosine/Inosine/Uridine is linked to the complex of OEOE_1606 [bmpA] + OEOE_1609 [nupC] + OEOE_1607 [nupA] + OEOE_1608 [nupB] (relation type not given).
- Biotin is linked to OEOE_1597 [bioY] (relation type not given).
- Biotin is linked to the complex of OEOE_0828 [ecfT] group (OEOE_0828 [ecfT], OEOE_1539 [ecfT], OEOE_0625 [ecfT], OEOE_1088 [ecfT], OEOE_1488 [ecfT], OEOE_0172 [ecfT]) + OEOE_0830 [ecfA1]/OEOE_0623 [ecfA1]/OEOE_1086 [ecfA1] + OEOE_1597 [bioY] + OEOE_0624 [ecfA2]/OEOE_0829 [ecfA2]/OEOE_1087 [ecfA2] (relation type not given).
- sn-Glycerol 3-phosphate is linked to the complex of OEOE_1456 [ugpC] + OEOE_1458 [ugpE] + OEOE_1457 [ugpA] + OEOE_1459 [ugpB] (relation type not given).

## Genes
- OEOE_0550: ABC-type nitrate/sulfonate/bicarbonate transport system, permease component [K15554]
- OEOE_0551: ABC-type nitrate/sulfonate/bicarbonate transport system, ATPase component [K15555; EC 7.6.2.14]
- OEOE_0633: Spermidine/putrescine-binding periplasmic protein [K11069]
- OEOE_0632: spermidine/putrescine ABC transporter permease protein [K11070]
- OEOE_0631: spermidine/putrescine ABC transporter permease protein [K11071]
- OEOE_0630: ABC-type spermidine/putrescine transport system, ATPase component [K11072; EC 7.6.2.11]
- OEOE_1651: carbohydrate ABC transporter ATP-binding protein, CUT1 family [K10112; EC 7.5.2.-]
- OEOE_0020: carbohydrate ABC transporter ATP-binding protein, CUT1 family [K10112; EC 7.5.2.-]
- OEOE_0810: carbohydrate ABC transporter membrane protein 1, CUT1 family [K10118]
- OEOE_0812: carbohydrate ABC transporter membrane protein 2, CUT1 family [K10119]
- OEOE_1606: nucleoside-binding protein [K07335]
- OEOE_1608: nucleoside ABC transporter membrane protein [K23535]
- OEOE_1609: nucleoside ABC transporter membrane protein [K23536]
- OEOE_1607: nucleoside ABC transporter ATP-binding protein [K23537]
- OEOE_1613: ABC-type ribose transport system, auxiliary component [K06726; EC 5.4.99.62]
- OEOE_1459: carbohydrate ABC transporter substrate-binding protein, CUT1 family [K05813]
- OEOE_1457: carbohydrate ABC transporter membrane protein 1, CUT1 family [K05814]
- OEOE_1458: carbohydrate ABC transporter membrane protein 2, CUT1 family [K05815]
- OEOE_1456: carbohydrate ABC transporter ATP-binding protein, CUT1 family [K05816; EC 7.6.2.10]
- OEOE_0555: phosphate ABC transporter substrate-binding protein, PhoT family [K02040]
- OEOE_0556: phosphate ABC transporter substrate-binding protein, PhoT family [K02040]
- OEOE_0557: phosphate ABC transporter membrane protein 1, PhoT family [K02037]
- OEOE_0558: phosphate ABC transporter membrane protein 2, PhoT family [K02038]
- OEOE_0559: phosphate ABC transporter ATP-binding protein, PhoT family [K02036; EC 7.3.2.1]
- OEOE_0560: phosphate ABC transporter ATP-binding protein, PhoT family [K02036; EC 7.3.2.1]
- OEOE_1806: amino acid ABC transporter membrane protein, PAAT family / amino acid ABC transporter substrate-binding protein, PAAT family [K10036, K10037]
- OEOE_1633: amino acid ABC transporter substrate-binding protein, PAAT family [K10039]
- OEOE_1632: amino acid ABC transporter membrane protein 1, PAAT family [K10040]
- OEOE_1631: amino acid ABC transporter membrane protein 2, PAAT family [K10040]
- OEOE_1634: amino acid ABC transporter ATP-binding protein, PAAT family [K10041; EC 7.4.2.1]
- OEOE_1427: amino acid ABC transporter ATP-binding protein, PAAT family [K23060; EC 7.4.2.1]
- OEOE_0751: amino acid ABC transporter membrane protein, PAAT family / amino acid ABC transporter substrate-binding protein, PAAT family [K17073]
- OEOE_0750: amino acid ABC transporter ATP-binding protein, PAAT family [K17076]
- OEOE_1717: ABC-type metal ion transport system, periplasmic component/surface antigen [K02073]
- OEOE_1054: ABC-type metal ion transport system, periplasmic component/surface antigen [K02073]
- OEOE_1721: ABC-type metal ion transport system, permease component [K02072]
- OEOE_1055: ABC-type metal ion transport system, permease component [K02072]
- OEOE_1720: ABC-type metal ion transport system, ATPase component [K02071]
- OEOE_1056: ABC-type metal ion transport system, ATPase component [K02071]
- OEOE_0840: ABC-type oligopeptide transport system, periplasmic component [K15580]
- OEOE_0841: ABC-type oligopeptide transport system, periplasmic component [K15580]
- OEOE_1610: ABC-type oligopeptide transport system, periplasmic component [K15580]
- OEOE_0842: ABC-type dipeptide/oligopeptide/nickel transport system, permease component [K15581]
- OEOE_0843: ABC-type dipeptide/oligopeptide/nickel transport system, permease component [K15582]
- OEOE_0844: ABC-type dipeptide/oligopeptide/nickel transport system, ATPase component [K15583]
- OEOE_0845: ABC-type oligopeptide transport system, ATPase component [K10823]
- OEOE_1597: hypothetical protein [K03523]
- OEOE_0828: ABC-type cobalt transport system, permease component CbiQ-like transporter [K16785]
- OEOE_1539: ABC-type cobalt transport system, permease component CbiQ-like transporter [K16785]
- OEOE_0625: ABC-type cobalt transport system, permease component CbiQ-like transporter [K16785]
- OEOE_1088: ABC-type cobalt transport system, permease component CbiQ-like transporter [K16785]
- OEOE_1488: ABC-type cobalt transport system, permease component CbiQ-like transporter [K16785]
- OEOE_0172: ABC-type cobalt transport system, permease component CbiQ-like transporter [K16785]
- OEOE_0830: ABC-type cobalt transport system, ATPase component [K16786; EC 7.-.-.-]
- OEOE_0623: ABC-type cobalt transport system, ATPase component [K16786; EC 7.-.-.-]
- OEOE_1086: ABC-type cobalt transport system, ATPase component [K16786; EC 7.-.-.-]
- OEOE_0624: ABC-type cobalt transport system, ATPase component [K16787; EC 7.-.-.-]
- OEOE_0829: ABC-type cobalt transport system, ATPase component [K16787; EC 7.-.-.-]
- OEOE_1087: ABC-type cobalt transport system, ATPase component [K16787; EC 7.-.-.-]
- OEOE_0723: ABC-type multidrug transport system, permease component [K11051]
- OEOE_0722: ABC-type multidrug transport system, ATPase component [K11050]
- OEOE_1801: hypothetical protein [K16919]
- OEOE_1802: ABC-type multidrug transport system, ATPase component [K16921]
- OEOE_1636: ABC-type multidrug transport system, ATPase and permease component [K18889]
- OEOE_1635: ABC-type multidrug transport system, ATPase and permease component [K18890]
- OEOE_1345: ABC-type multidrug transport system, ATPase and permease component [K18104; EC 7.6.2.2]
- OEOE_1380: ABC-type multidrug transport system, ATPase and permease component [K18887]
- OEOE_1711: ABC-type multidrug transport system, ATPase and permease component [K18887]
- OEOE_1379: ABC-type multidrug transport system, ATPase and permease component [K18888]
- OEOE_1712: ABC-type multidrug transport system, ATPase and permease component [K18888]
- OEOE_0415: Cytochrome bd biosynthesis ABC-type transporter, ATPase and permease component [K16012]
- OEOE_0414: Cytochrome bd biosynthesis ABC-type transporter, ATPase and permease component [K16013]
